# Glycerophospholipid metabolism - Trichothermofontia sichuanensis
KEGG pathway tsz00564
Organism: Trichothermofontia sichuanensis (Prokaryotes > Bacteria > Cyanobacteriota > Trichothermofontia)
Genes are placed on KEGG's reference pathway by orthology. The organism may not use every step.
Class: Metabolism > Lipid metabolism

## Reactions
Phosphatidate => CDP-diacylglycerol. CTP + Phosphatidate <=> Diphosphate + CDP-diacylglycerol (R01799, EC 2.7.7.41). Catalysed by phosphatidate cytidylyltransferase: OOK60_16585, OOK60_17445.
1,2-Diacyl-sn-glycerol => Phosphatidate. ATP + 1,2-Diacyl-sn-glycerol <=> ADP + Phosphatidate (R02240, EC 2.7.1.107). Catalysed by diacylglycerol kinase (ATP): OOK60_13175.
sn-Glycerol 3-phosphate <=> Glycerone phosphate. sn-Glycerol 3-phosphate + NAD+ <=> Glycerone phosphate + NADH + H+ (R00842, EC 1.1.1.94). Catalysed by glycerol-3-phosphate dehydrogenase (NAD(P)+): OOK60_15770.
1-Acyl-sn-glycerol 3-phosphate => Phosphatidate. Phosphatidate + CoA <=> 1-Acyl-sn-glycerol 3-phosphate + Acyl-CoA (R02241, EC 2.3.1.51). Catalysed by 1-acyl-sn-glycerol-3-phosphate acyltransferase: OOK60_05640.
sn-Glycerol 3-phosphate <=> Glycerone phosphate. sn-Glycerol 3-phosphate + NADP+ <=> Glycerone phosphate + NADPH + H+ (R00844, EC 1.1.1.94). Catalysed by glycerol-3-phosphate dehydrogenase (NAD(P)+): OOK60_15770.
sn-Glycerol 3-phosphate => 1-Acyl-sn-glycerol 3-phosphate. Acyl phosphate + sn-Glycerol 3-phosphate <=> 1-Acyl-sn-glycerol 3-phosphate + Orthophosphate (R12241, EC 2.3.1.275). Catalysed by acyl phosphate:glycerol-3-phosphate acyltransferase: plsY (OOK60_02465).
CDP-diacylglycerol => Phosphatidylglycerophosphate. CDP-diacylglycerol + sn-Glycerol 3-phosphate <=> CMP + Phosphatidylglycerophosphate (R01801, EC 2.7.8.5). Catalysed by CDP-diacylglycerol---glycerol-3-phosphate 3-phosphatidyltransferase: pgsA (OOK60_17510).
